UMP biosynthesis via salvage pathway in Lysobacter enzymogenes

Class: Pyrimidine metabolism. Proteins placed by automatic annotation (unreviewed entries).

Sub-pathway: UMP from uracil
Step 1 of 1: uracil phosphoribosyltransferase (EC 2.4.2.9). Genes: upp (GLE_3525, A0A0S2DJR0)
  UMP + diphosphate = 5-phospho-alpha-D-ribose 1-diphosphate + uracil [RHEA:13017]
